N-acetylneuraminate degradation in Agrococcus jejuensis

Class: Amino-sugar metabolism. Proteins placed by automatic annotation (unreviewed entries).

Sub-pathway: D-fructose 6-phosphate from N-acetylneuraminate
Step 5 of 5: glucosamine-6-phosphate deaminase (EC 3.5.99.6). Genes: nagB (SAMN04489720_0889, A0A1G8BC29)
  alpha-D-glucosamine 6-phosphate + H2O = beta-D-fructose 6-phosphate + NH4(+) [RHEA:12172]
